Organism: Lactobacillus selangorensis. Proteins placed by automatic annotation (unreviewed entries).

Sub-pathway: GMP from guanine
Step 1 of 1: hypoxanthine phosphoribosyltransferase (EC 2.4.2.8). Genes: IV40_GL001848 (A0A0R2FS16)
  IMP + diphosphate = hypoxanthine + 5-phospho-alpha-D-ribose 1-diphosphate [RHEA:17973]
  GMP + diphosphate = guanine + 5-phospho-alpha-D-ribose 1-diphosphate [RHEA:25424]

Pathway: GMP biosynthesis via salvage pathway (purine metabolism) in Lactobacillus selangorensis.
